Organism: Streptococcus thermophilus LMG 18311. Proteins placed by automatic annotation (unreviewed entries).

Sub-pathway: L-proline from L-glutamate 5-semialdehyde
Step 1 of 1: pyrroline-5-carboxylate reductase (EC 1.5.1.2). Genes: proC (stu1852, Q5M2H1)
  L-proline + NADP(+) = (S)-1-pyrroline-5-carboxylate + NADPH + 2 H(+) [RHEA:14109]
  L-proline + NAD(+) = (S)-1-pyrroline-5-carboxylate + NADH + 2 H(+) [RHEA:14105]

Pathway: L-proline biosynthesis (amino-acid biosynthesis) in Streptococcus thermophilus LMG 18311.
